A KEGG organism pathway
Organism: Paraburkholderia xenovorans LB400 (Prokaryotes > Bacteria > Betaproteobacteria > Paraburkholderia)
Derived from the reference map by orthology, which does not show that the pathway is active here.

[Reaction sequence 1]
1. Pyruvate => (S)-2-Acetolactate. (S)-2-Acetolactate + CO2 <=> 2 Pyruvate (R00226, EC 2.2.1.6). Catalysed by acetolactate synthase I/II/III large subunit: DR64_6434, DR64_998, DR64_2230, DR64_5527, ilvB (DR64_933), DR64_8139, DR64_7781, DR64_8641, DR64_8686; acetolactate synthase I/III small subunit: ilvN (DR64_932).
2. (S)-2-Acetolactate <=> 3-Hydroxy-3-methyl-2-oxobutanoic acid (R05071, EC 1.1.1.86). Catalysed by ketol-acid reductoisomerase: ilvC (DR64_931).
3. 3-Hydroxy-3-methyl-2-oxobutanoic acid <=> (R)-2,3-Dihydroxy-3-methylbutanoate. (R)-2,3-Dihydroxy-3-methylbutanoate + NADP+ <=> 3-Hydroxy-3-methyl-2-oxobutanoic acid + NADPH + H+ (R04440, EC 1.1.1.86). Catalysed by ketol-acid reductoisomerase: ilvC.
* Alternative to steps 2-3: (S)-2-Acetolactate => (R)-2,3-Dihydroxy-3-methylbutanoate. (R)-2,3-Dihydroxy-3-methylbutanoate + NADP+ <=> (S)-2-Acetolactate + NADPH + H+ (R04439, EC 1.1.1.86). Catalysed by ketol-acid reductoisomerase: ilvC.
4. (R)-2,3-Dihydroxy-3-methylbutanoate => 3-Methyl-2-oxobutanoic acid. (R)-2,3-Dihydroxy-3-methylbutanoate <=> 3-Methyl-2-oxobutanoic acid + H2O (R04441, EC 4.2.1.9). Catalysed by dihydroxy-acid dehydratase: ilvD (DR64_1327), DR64_6832, ilvD (DR64_4995), DR64_7549.
5. 3-Methyl-2-oxobutanoic acid => L-Valine. L-Valine + 2-Oxoglutarate <=> 3-Methyl-2-oxobutanoic acid + L-Glutamate (R01214, EC 2.6.1.42). Catalysed by branched-chain amino acid aminotransferase: ilvE (DR64_2854), ilvE (DR64_5700).
6. New starting compound: 2-Oxobutanoate => (S)-2-Aceto-2-hydroxybutanoate. Pyruvate + 2-Oxobutanoate <=> (S)-2-Aceto-2-hydroxybutanoate + CO2 (R08648, EC 2.2.1.6). Catalysed by acetolactate synthase I/II/III large subunit: DR64_6434, DR64_998, DR64_2230, DR64_5527, ilvB, DR64_8139, DR64_7781, DR64_8641, DR64_8686; acetolactate synthase I/III small subunit: ilvN.
7. (S)-2-Aceto-2-hydroxybutanoate <=> (R)-3-Hydroxy-3-methyl-2-oxopentanoate (R05069, EC 1.1.1.86). Catalysed by ketol-acid reductoisomerase: ilvC.
8. (R)-3-Hydroxy-3-methyl-2-oxopentanoate <=> (R)-2,3-Dihydroxy-3-methylpentanoate. (R)-2,3-Dihydroxy-3-methylpentanoate + NADP+ <=> (R)-3-Hydroxy-3-methyl-2-oxopentanoate + NADPH + H+ (R05068, EC 1.1.1.86). Catalysed by ketol-acid reductoisomerase: ilvC.
9. (R)-2,3-Dihydroxy-3-methylpentanoate => (S)-3-Methyl-2-oxopentanoic acid. (R)-2,3-Dihydroxy-3-methylpentanoate <=> (S)-3-Methyl-2-oxopentanoic acid + H2O (R05070, EC 4.2.1.9). Catalysed by dihydroxy-acid dehydratase: ilvD, DR64_6832, DR64_7549.
10. (S)-3-Methyl-2-oxopentanoic acid => L-Isoleucine. L-Isoleucine + 2-Oxoglutarate <=> (S)-3-Methyl-2-oxopentanoic acid + L-Glutamate (R02199, EC 2.6.1.42). Catalysed by branched-chain amino acid aminotransferase: ilvE.

[Reaction sequence 2]
1. 3-Methyl-2-oxobutanoic acid + Acetyl-CoA => alpha-Isopropylmalate. alpha-Isopropylmalate + CoA <=> Acetyl-CoA + 3-Methyl-2-oxobutanoic acid + H2O (R01213, EC 2.3.3.13). Catalysed by 2-isopropylmalate synthase: leuA (DR64_3600), leuA (DR64_928).
2. alpha-Isopropylmalate <=> (2R,3S)-3-Isopropylmalate. alpha-Isopropylmalate <=> 2-Isopropylmaleate + H2O (R03968, EC 4.2.1.33). Catalysed by 3-isopropylmalate/(R)-2-methylmalate dehydratase large subunit: leuC (DR64_4849), leuC (DR64_5219), leuC (DR64_5794), leuC (DR64_415); 3-isopropylmalate/(R)-2-methylmalate dehydratase small subunit: leuD (DR64_4848), leuD (DR64_5217), leuD (DR64_5795), leuD (DR64_414). Then: (2R,3S)-3-Isopropylmalate <=> 2-Isopropylmaleate + H2O (R04001, EC 4.2.1.33). Catalysed by 3-isopropylmalate/(R)-2-methylmalate dehydratase large subunit: leuC; 3-isopropylmalate/(R)-2-methylmalate dehydratase small subunit: leuD.
3. (2R,3S)-3-Isopropylmalate => 4-Methyl-2-oxopentanoate. (2R,3S)-3-Isopropylmalate + NAD+ <=> (2S)-2-Isopropyl-3-oxosuccinate + NADH + H+ (R04426, EC 1.1.1.85). Catalysed by 3-isopropylmalate dehydrogenase: leuB (DR64_5216). Then: 4-Methyl-2-oxopentanoate + CO2 <=> (2S)-2-Isopropyl-3-oxosuccinate (R01652). Non-enzymatic.

[Reaction sequence 3 (genes listed for only part of it)]
1. Pyruvate => (R)-2-Methylmalate. Reaction R07399. No gene is listed for this step.
2. (R)-2-Methylmalate => 2-Methylmaleate. (R)-2-Methylmalate <=> 2-Methylmaleate + H2O (R03896, EC 4.2.1.35). Catalysed by 3-isopropylmalate/(R)-2-methylmalate dehydratase large subunit: leuC; 3-isopropylmalate/(R)-2-methylmalate dehydratase small subunit: leuD.
3. 2-Methylmaleate => D-erythro-3-Methylmalate. 2-Methylmaleate + H2O <=> D-erythro-3-Methylmalate (R03898, EC 4.2.1.35). Catalysed by 3-isopropylmalate/(R)-2-methylmalate dehydratase large subunit: leuC; 3-isopropylmalate/(R)-2-methylmalate dehydratase small subunit: leuD.
4. D-erythro-3-Methylmalate => 2-Oxobutanoate. 2-Oxobutanoate + CO2 + NADH + H+ <=> D-erythro-3-Methylmalate + NAD+ (R00994, EC 1.1.1.85). Catalysed by 3-isopropylmalate dehydrogenase: leuB.

[Further reactions]
* L-Threonine => 2-Oxobutanoate. L-Threonine <=> 2-Oxobutanoate + Ammonia (R00996, EC 4.3.1.19). Catalysed by threonine dehydratase: ilvA (DR64_1731), ilvA (DR64_4195), psdht (DR64_18), eutB (DR64_8369).
* 3-Methyl-2-oxobutanoic acid <=> L-Valine. L-Valine + Pyruvate <=> 3-Methyl-2-oxobutanoic acid + L-Alanine (R01215, EC 2.6.1.66). Catalysed by alanine-synthesizing transaminase: DR64_86.
* 3-Methyl-2-oxobutanoic acid => L-Valine. L-Valine + H2O + NAD+ <=> 3-Methyl-2-oxobutanoic acid + Ammonia + NADH + H+ (R01434, EC 1.4.1.9). Catalysed by leucine dehydrogenase: DR64_374.
* (S)-3-Methyl-2-oxopentanoic acid => L-Isoleucine. L-Isoleucine + NAD+ + H2O <=> (S)-3-Methyl-2-oxopentanoic acid + Ammonia + NADH + H+ (R02196, EC 1.4.1.9). Catalysed by leucine dehydrogenase: DR64_374.
* L-Leucine <=> 4-Methyl-2-oxopentanoate. L-Leucine + H2O + NAD+ <=> 4-Methyl-2-oxopentanoate + Ammonia + NADH + H+ (R01088, EC 1.4.1.9). Catalysed by leucine dehydrogenase: DR64_374.
* L-Leucine <=> 4-Methyl-2-oxopentanoate. L-Leucine + 2-Oxoglutarate <=> 4-Methyl-2-oxopentanoate + L-Glutamate (R01090, EC 2.6.1.42). Catalysed by branched-chain amino acid aminotransferase: ilvE.

The pathway described above: Valine, leucine and isoleucine biosynthesis - Paraburkholderia xenovorans LB400
KEGG pathway bxb00290
Class: Metabolism > Amino acid metabolism

[Modules complete in this genome]
* Valine/isoleucine biosynthesis, pyruvate => valine / 2-oxobutanoate => isoleucine (M00019)
* Isoleucine biosynthesis, threonine => 2-oxobutanoate => isoleucine (M00570)
* Leucine biosynthesis, 2-oxoisovalerate => 2-oxoisocaproate (M00432)
